UMP biosynthesis via de novo pathway in Drosophila mauritiana

Class: Pyrimidine metabolism. Proteins placed by automatic annotation (unreviewed entries).

Sub-pathway: (S)-dihydroorotate from bicarbonate
Step 2 of 3: aspartate carbamoyltransferase (EC 2.1.3.2); carbamoyl-phosphate synthase (glutamine-hydrolyzing) (EC 6.3.5.5); dihydroorotase (EC 3.5.2.3); carbamoyl-phosphate synthase (ammonia) (EC 6.3.4.16); glutaminase (EC 3.5.1.2). Genes: LOC117147990 (A0A6P8KX49)
  carbamoyl phosphate + L-aspartate = N-carbamoyl-L-aspartate + phosphate + H(+) [RHEA:20013]
  hydrogencarbonate + L-glutamine + 2 ATP + H2O = carbamoyl phosphate + L-glutamate + 2 ADP + phosphate + 2 H(+) [RHEA:18633]
  (S)-dihydroorotate + H2O = N-carbamoyl-L-aspartate + H(+) [RHEA:24296]
  hydrogencarbonate + NH4(+) + 2 ATP = carbamoyl phosphate + 2 ADP + phosphate + 2 H(+) [RHEA:18029]
  L-glutamine + H2O = L-glutamate + NH4(+) [RHEA:15889]

Sub-pathway: orotate from (S)-dihydroorotate (quinone route)
Step 1 of 1: dihydroorotate dehydrogenase (quinone) (EC 1.3.5.2). Genes: LOC117145582 (A0A6P8KTC6)
  (S)-dihydroorotate + a quinone = orotate + a quinol [RHEA:30187]

Not placed at a step:
Member: dihydropyrimidine dehydrogenase (NADP(+)) (EC 1.3.1.2). Genes: LOC117148221 (A0A6P8KYU4)
  5,6-dihydrouracil + NADP(+) = uracil + NADPH + H(+) [RHEA:18093]
Other members. Genes: LOC117146113 (A0A6P8KFG7)
